Phytohormone action > signalling peptides > NCRP (non-cysteine-rich-peptide) category > IDL-peptide activity > IDA/IDL-precursor polypeptide
Coffea canephora, MapMan bin assignment (PLAZA 5.0)

Identifier: 11.10.1.5.1
Parent bin: Phytohormone action > signalling peptides > NCRP (non-cysteine-rich-peptide) category > IDL-peptide activity

Genes assigned to this bin (1):
- Cc07_g17790
